FoF1-type ATP synthase in Murdochiella vaginalis Marseille-P2341T

Genome GCF_900119705.1 (Tissierellia); 1 of 12 orthologous groups present.

- AtpE, FoF1-type ATP synthase, membrane subunit c/Archaeal/vacuolar-type H+-ATPase, subunit K (COG0636; EC 7.1.2.2): BN8034_RS05875 (WP_097677423.1, 141 aa)
  ATP + H2O + 4 H(+)(in) = ADP + phosphate + 5 H(+)(out)
Not found in this genome: AtpA (COG0056), AtpD (COG0055), AtpG (COG0224), AtpH (COG0712), AtpC (COG0355), AtpB (COG0356), AtpF (COG0711), AtpI (COG3312), AtpZ (COG5336), Atp1 (COG5756), AtpR (COG5757)
